Nonribosomal peptide structures - Lactobacillus ultunensis
KEGG pathway luu01054
Organism: Lactobacillus ultunensis (Prokaryotes > Bacteria > Bacilli > Lactobacillus)
Genes are placed on KEGG's reference pathway by orthology. The organism may not use every step.
Class: Metabolism > Metabolism of terpenoids and polyketides

Genes
- H4B44_09895: aspartate/glutamate racemase family protein [K01779; EC 5.1.1.13]

Compounds on the reference map, across all species
L-Serine; Viomycin; Bleomycin B2; Microcystin LR; Gramicidin S; Pristinamycin IA; Mycosubtilin; Tyrocidine; Fengycin; Surfactin; Lichenysin D; Iturin A; Bacillomycin D; Syringomycin; Bacitracin A; Aminomalonyl-[acp]; Colibactin
